MapMan bin: Secondary metabolism > phenolics > flavonoid biosynthesis > chalcones > chalcone synthase activity > regulatory substrate adaptor of SCF ubiquitin ligase (KFB-CHS)
Species: Quercus lobata
Database: MapMan bin assignment (PLAZA 5.0)
Identifier: 9.2.2.2.1.2
Parent bin: Secondary metabolism > phenolics > flavonoid biosynthesis > chalcones > chalcone synthase activity

Genes assigned to this bin (1):
- LOC115981675 (Kelch repeat-containing F-box family protein)
